Vitamin B12 metabolism in Enterococcus durans IPLA 655
Subsystem of AGORA2 Enterococcus durans IPLA 655, a genome-scale metabolic model of Enterococcus durans IPLA 655, version 2.01. It holds 6 reactions and 1 gene.

1. adenosylcobinamide amidohydrolase (ADCOBASr), EC 3.5.1.90
   adenosyl-cobyric acid + 1-Aminopropan-2-ol <=> Adenosyl cobinamide + Water  (cytosol)
   Genes: WP_005878369.1

2. Adenosyl cobinamide kinase (GTP) (ADOCBIK2), EC 2.7.1.156
   Adenosyl cobinamide + GTP => Adenosyl cobinamide phosphate + GDP + proton  (cytosol)

3. Adenosyl cobinamide phosphate guanyltransferase (ACBIPGT), EC 2.7.1.156
   Adenosyl cobinamide phosphate + GTP + proton => Adenosine-GDP-cobinamide + Diphosphate  (cytosol)

4. Adenosylcobalamin 5-phosphate synthase (ADOCBLS), EC 3.1.3.73
   Adenosine-GDP-cobinamide + N1-(alpha-D-ribosyl)-5,6-dimethylbenzimidazole => Adenosylcobalamin + GMP + proton  (cytosol)

5. Cobinamide adenyltransferase (CBIAT), EC 2.5.1.17
   ATP + Cobinamide + proton <=> Adenosyl cobinamide + triphosphate(5-)  (cytosol)

6. alpha-ribazole 5-phosphate phosphatase (RZ5PP), EC 3.1.3.-
   N1-(5-Phospho-alpha-D-ribosyl)-5,6-dimethylbenzimidazole + Water => hydrogenphosphate + N1-(alpha-D-ribosyl)-5,6-dimethylbenzimidazole  (cytosol)